MapMan bin: Phytohormone action > auxin > biosynthesis
Species: Ananas comosus
Database: MapMan bin assignment (PLAZA 5.0)
Identifier: 11.2.1
Parent bin: Phytohormone action > auxin
Child terms with annotated genes: Phytohormone action > auxin > biosynthesis > indole-3-pyruvic acid (IPyA) pathway (13); Phytohormone action > auxin > biosynthesis > indole-3-acetamide (IAM) pathway (1)

Phytohormone action > auxin > biosynthesis > indole-3-pyruvic acid (IPyA) pathway (13):
- Aco002404
- Aco002405
- Aco004234
- Aco005574
- Aco006912
- Aco010742
- Aco014634
- Aco027902
- LOC109710276 (indole-3-pyruvate monooxygenase YUCCA2-like)
- LOC109715011 (probable indole-3-pyruvate monooxygenase YUCCA5)
- LOC109717157 (probable indole-3-pyruvate monooxygenase YUCCA4)
- LOC109720089 (probable indole-3-pyruvate monooxygenase YUCCA10)
- LOC109721192 (indole-3-pyruvate monooxygenase YUCCA2-like)

Phytohormone action > auxin > biosynthesis > indole-3-acetamide (IAM) pathway (1):
- Aco025325
